Fatty acid biosynthesis in Mycobacterium cookii

Class: Lipid metabolism. Proteins placed by automatic annotation (unreviewed entries).

Other members. Genes: acpM (MCOO_12810, A0A7I7KUA0), pks10_1 (MCOO_19800, A0A7I7KV32), pks10_2 (MCOO_33120, A0A7I7KZS0)
